One subsystem of AGORA2 Salinibacterium amurskyense DSM 16400, a genome-scale metabolic model of Salinibacterium amurskyense DSM 16400, version 2.01: 13 reactions and 19 genes.

1. D-Fructose 1-Phosphate D-Glyceraldehyde-3-Phosphate-Lyase, EC 4.1.2.13
   D-Fructose 1-phosphate ⇌ Dihydroxyacetone phosphate + D-Glyceraldehyde  (cytosol)
   Genes: CLV85_RS11205

2. Rhamnulose-1-phosphate aldolase, EC 4.1.2.19
   L-Rhamnulose 1-phosphate ⇌ Dihydroxyacetone phosphate + (S)-lactaldehyde  (cytosol)
   Genes: (CLV85_RS00375 or CLV85_RS03655) and (CLV85_RS03655 or CLV85_RS00375)

3. mannitol-1-phosphate 5-dehydrogenase, EC 1.1.1.17
   D-Mannitol 1-phosphate + Nicotinamide adenine dinucleotide ⇌ D-Fructose 6-phosphate + proton + Nicotinamide adenine dinucleotide - reduced  (cytosol)
   Genes: CLV85_RS03575

4. Mannose-6-Phosphate Isomerase, EC 5.3.1.8
   D-Mannose 6-phosphate ⇌ D-Fructose 6-phosphate  (cytosol)
   Genes: CLV85_RS04935

5. sorbitol-6-phosphate dehydrogenase, EC 1.1.1.140
   Nicotinamide adenine dinucleotide + D-Sorbitol 6-phosphate ⇌ D-Fructose 6-phosphate + proton + Nicotinamide adenine dinucleotide - reduced  (cytosol)
   Genes: CLV85_RS01085 or CLV85_RS04275

6. Mannose-1-Phosphate Guanylyltransferase (GDP), EC 2.7.7.22
   GDP + proton + D-Mannose 1-phosphate → GDP-alpha-D-mannose(2-) + hydrogenphosphate  (cytosol)
   Genes: CLV85_RS10415

7. GDP-D-Mannose Dehydratase, EC 4.2.1.47
   GDP-alpha-D-mannose(2-) → GDP-4-dehydro-6-deoxy-alpha-D-mannose(2-) + Water  (cytosol)
   Genes: CLV85_RS04945 or CLV85_RS04950

8. Alpha-galactosidase (EC 3.2.1.22)
   Water + mannotriose (beta-1,4) ⇌ D-Galactose + Melibiose  (cytosol)
   Genes: CLV85_RS02905 or CLV85_RS00075

9. D-mannitol dehydrogenase, EC 1.1.1.67, 1.1.1.11
   D-Mannitol + Nicotinamide adenine dinucleotide ⇌ D-Fructose + proton + Nicotinamide adenine dinucleotide - reduced  (cytosol)
   Genes: CLV85_RS00250

10. xylose isomerase, EC 5.3.1.5
   D-glucose ⇌ D-Fructose  (cytosol)
   Genes: CLV85_RS11925

11. Phosphomannomutase, EC 5.4.2.8
   D-Mannose 1-phosphate ⇌ D-Mannose 6-phosphate  (cytosol)
   Genes: CLV85_RS04980 or CLV85_RS10485

12. L-rhamnose isomerase, EC 5.3.1.14
   L-Rhamnose ⇌ L-Rhamnulose  (cytosol)
   Genes: CLV85_RS00325

13. rhamnulokinase, EC 2.7.1.5
   ATP + L-Rhamnulose → ADP + proton + L-Rhamnulose 1-phosphate  (cytosol)
   Genes: CLV85_RS03650 or CLV85_RS00380

Genes: CLV85_RS11205, CLV85_RS04945, CLV85_RS04950, CLV85_RS03575, CLV85_RS10415, CLV85_RS04935, CLV85_RS02905, CLV85_RS00075, CLV85_RS00250, CLV85_RS04980, CLV85_RS10485, CLV85_RS00325, CLV85_RS03650, CLV85_RS00380, CLV85_RS00375, CLV85_RS03655, CLV85_RS01085, CLV85_RS04275, CLV85_RS11925

Subsystem: Fructose and mannose metabolism